A KEGG organism pathway
Organism: Coregonus clupeaformis (lake whitefish) (Eukaryotes > Animals > Fishes > other Teleostei)
The steps and any description are KEGG's general ones. This genome's genes are matched to them by orthology.

## Reactions
* Phenylpyruvate <=> L-Phenylalanine. L-Phenylalanine + 2-Oxoglutarate <=> Phenylpyruvate + L-Glutamate (R00694, EC 2.6.1.1, 2.6.1.5). Catalysed by tyrosine aminotransferase: 121531815, 121576697; aspartate aminotransferase, cytoplasmic: 121533211, 121547086, 121574926, got1l1 (121587347); aspartate aminotransferase, mitochondrial: 121531881, got2b (121558012), 121576635.
* Phenylacetaldehyde <=> Phenylacetic acid. Phenylacetaldehyde + NAD+ + H2O <=> Phenylacetic acid + NADH + H+ (R02536, EC 1.2.1.5). Catalysed by aldehyde dehydrogenase (NAD(P)+): 121550413, aldh3b4 (121584526), 123482507, 123482527.
* Phenylacetaldehyde <=> Phenylacetic acid. Phenylacetaldehyde + NADP+ + H2O <=> Phenylacetic acid + NADPH + H+ (R02537, EC 1.2.1.5). Catalysed by aldehyde dehydrogenase (NAD(P)+): 121550413, aldh3b4, 123482507, 123482527.
* L-Phenylalanine => Phenylpyruvate. L-Phenylalanine + H2O + Oxygen <=> Phenylpyruvate + Ammonia + Hydrogen peroxide (R00689, EC 1.4.3.2). Catalysed by L-amino-acid oxidase: 121532047, 121565117, 121567622.
* L-Phenylalanine => Phenethylamine. L-Phenylalanine <=> Phenethylamine + CO2 (R00699, EC 4.1.1.28). Catalysed by aromatic-L-amino-acid/L-tryptophan decarboxylase: 121570070.
* Phenethylamine <=> Phenylacetaldehyde. Phenethylamine + Oxygen + H2O <=> Phenylacetaldehyde + Ammonia + Hydrogen peroxide (R02613, EC 1.4.3.21, 1.4.3.4). Catalysed by monoamine oxidase: 121536585, maoa (121554721), si:ch211-127i16.2 (121582443); primary-amine oxidase: 121550305, 121570423.

Name of this pathway: Phenylalanine metabolism - Coregonus clupeaformis (lake whitefish)
KEGG pathway cclu00360
Class: Metabolism > Amino acid metabolism
